Organism: Davidia involucrata
Source: MapMan bin assignment (PLAZA 5.0)

Genes assigned to this bin (2):
- Dinv35079
- Dinv33477

MapMan bin: Protein biosynthesis > organelle machinery > plastidial ribosome > large ribosomal subunit proteome > component psRPL12
Identifier: 17.7.2.1.10
Parent bin: Protein biosynthesis > organelle machinery > plastidial ribosome > large ribosomal subunit proteome
